Coenzyme metabolism > iron-sulfur cluster assembly machinery > mitochondrial ISC system > assembly phase > scaffold protein (ISU)
Marchantia polymorpha, MapMan bin assignment (PLAZA 5.0)

Identifier: 7.11.2.1.2
Parent bin: Coenzyme metabolism > iron-sulfur cluster assembly machinery > mitochondrial ISC system > assembly phase

Genes assigned to this bin (1):
- Mapoly0158s0005
